Pathway: Aminoacyl-tRNA biosynthesis - Poseidonibacter parvus
KEGG pathway alp00970
Organism: Poseidonibacter parvus (Prokaryotes > Bacteria > Campylobacterota > Poseidonibacter)
The steps and any description are KEGG's general ones. This genome's genes are matched to them by orthology.
Class: Genetic Information Processing > Translation

## Reactions
* L-Tyrosine => L-Tyrosyl-tRNA(Tyr). ATP + L-Tyrosine + tRNA(Tyr) <=> AMP + Diphosphate + L-Tyrosyl-tRNA(Tyr) (R02918, EC 6.1.1.1). Catalysed by tyrosyl-tRNA synthetase: LPB137_04235.
* L-Alanine => L-Alanyl-tRNA. ATP + L-Alanine + tRNA(Ala) <=> AMP + Diphosphate + L-Alanyl-tRNA (R03038, EC 6.1.1.7). Catalysed by alanyl-tRNA synthetase: LPB137_01740.
* L-Arginine => L-Arginyl-tRNA(Arg). ATP + L-Arginine + tRNA(Arg) <=> AMP + Diphosphate + L-Arginyl-tRNA(Arg) (R03646, EC 6.1.1.19). Catalysed by arginyl-tRNA synthetase: LPB137_01615.
* L-Asparaginyl-tRNA(Asn) => L-Aspartyl-tRNA(Asn). L-Asparaginyl-tRNA(Asn) + L-Glutamate + Orthophosphate + ADP <=> L-Aspartyl-tRNA(Asn) + L-Glutamine + ATP + H2O (R04212, EC 6.3.5.6). Catalysed by aspartyl-tRNA(Asn)/glutamyl-tRNA(Gln) amidotransferase subunit A: LPB137_06560; aspartyl-tRNA(Asn)/glutamyl-tRNA(Gln) amidotransferase subunit B: gatB (LPB137_00210); aspartyl-tRNA(Asn)/glutamyl-tRNA(Gln) amidotransferase subunit C: LPB137_12545.
* L-Cysteine => L-Cysteinyl-tRNA(Cys). ATP + L-Cysteine + tRNA(Cys) <=> AMP + Diphosphate + L-Cysteinyl-tRNA(Cys) (R03650, EC 6.1.1.16). Catalysed by cysteinyl-tRNA synthetase: LPB137_12450.
* L-Glutamine => Glutaminyl-tRNA. ATP + L-Glutamine + tRNA(Gln) <=> AMP + Diphosphate + Glutaminyl-tRNA (R03652, EC 6.1.1.18). Catalysed by glutaminyl-tRNA synthetase: LPB137_05910.
* Glutaminyl-tRNA => L-Glutamyl-tRNA(Gln). Glutaminyl-tRNA + L-Glutamate + Orthophosphate + ADP <=> L-Glutamyl-tRNA(Gln) + L-Glutamine + ATP + H2O (R03905, EC 6.3.5.7). Catalysed by aspartyl-tRNA(Asn)/glutamyl-tRNA(Gln) amidotransferase subunit A: LPB137_06560; aspartyl-tRNA(Asn)/glutamyl-tRNA(Gln) amidotransferase subunit B: gatB; aspartyl-tRNA(Asn)/glutamyl-tRNA(Gln) amidotransferase subunit C: LPB137_12545.
* Glycine => Glycyl-tRNA(Gly). ATP + Glycine + tRNA(Gly) <=> AMP + Diphosphate + Glycyl-tRNA(Gly) (R03654, EC 6.1.1.14). Catalysed by glycyl-tRNA synthetase alpha chain: LPB137_11440; glycyl-tRNA synthetase beta chain: LPB137_07125.
* L-Histidine => L-Histidyl-tRNA(His). ATP + L-Histidine + tRNA(His) <=> AMP + Diphosphate + L-Histidyl-tRNA(His) (R03655, EC 6.1.1.21). Catalysed by histidyl-tRNA synthetase: LPB137_08905, hisZ (LPB137_00770).
* L-Isoleucine => L-Isoleucyl-tRNA(Ile). ATP + L-Isoleucine + tRNA(Ile) <=> AMP + Diphosphate + L-Isoleucyl-tRNA(Ile) (R03656, EC 6.1.1.5). Catalysed by isoleucyl-tRNA synthetase: LPB137_03440.
* L-Leucine => L-Leucyl-tRNA. ATP + L-Leucine + tRNA(Leu) <=> AMP + Diphosphate + L-Leucyl-tRNA (R03657, EC 6.1.1.4). Catalysed by leucyl-tRNA synthetase: LPB137_02865.
* L-Lysine => L-Lysyl-tRNA. ATP + L-Lysine + tRNA(Lys) <=> AMP + Diphosphate + L-Lysyl-tRNA (R03658, EC 6.1.1.6). Catalysed by lysyl-tRNA synthetase, class II: LPB137_04285.
* L-Methionine => L-Methionyl-tRNA. ATP + L-Methionine + tRNA(Met) <=> AMP + Diphosphate + L-Methionyl-tRNA (R03659, EC 6.1.1.10). Catalysed by methionyl-tRNA synthetase: LPB137_07335.
* L-Methionyl-tRNA + 10-Formyltetrahydrofolate <=> Tetrahydrofolate + N-Formylmethionyl-tRNA (R03940, EC 2.1.2.9). Catalysed by methionyl-tRNA formyltransferase: LPB137_10580.
* L-Phenylalanine => L-Phenylalanyl-tRNA(Phe). ATP + L-Phenylalanine + tRNA(Phe) <=> AMP + Diphosphate + L-Phenylalanyl-tRNA(Phe) (R03660, EC 6.1.1.20). Catalysed by phenylalanyl-tRNA synthetase alpha chain: LPB137_01965; phenylalanyl-tRNA synthetase beta chain: LPB137_01960.
* L-Proline => L-Prolyl-tRNA(Pro). ATP + L-Proline + tRNA(Pro) <=> AMP + Diphosphate + L-Prolyl-tRNA(Pro) (R03661, EC 6.1.1.15). Catalysed by prolyl-tRNA synthetase: LPB137_02810.
* L-Serine => L-Seryl-tRNA(Ser). ATP + L-Serine + tRNA(Ser) <=> AMP + Diphosphate + L-Seryl-tRNA(Ser) (R03662, EC 6.1.1.11). Catalysed by seryl-tRNA synthetase: LPB137_02340.
* L-Threonine => L-Threonyl-tRNA(Thr). ATP + L-Threonine + tRNA(Thr) <=> AMP + Diphosphate + L-Threonyl-tRNA(Thr) (R03663, EC 6.1.1.3). Catalysed by threonyl-tRNA synthetase: LPB137_01155.
* L-Tryptophan => L-Tryptophanyl-tRNA(Trp). ATP + L-Tryptophan + tRNA(Trp) <=> AMP + Diphosphate + L-Tryptophanyl-tRNA(Trp) (R03664, EC 6.1.1.2). Catalysed by tryptophanyl-tRNA synthetase: LPB137_02325.
* L-Valine => L-Valyl-tRNA(Val). ATP + L-Valine + tRNA(Val) <=> AMP + Diphosphate + L-Valyl-tRNA(Val) (R03665, EC 6.1.1.9). Catalysed by valyl-tRNA synthetase: LPB137_03610.
* L-Aspartate => L-Aspartyl-tRNA(Asp). tRNA(Asp) + L-Aspartate + ATP <=> L-Aspartyl-tRNA(Asp) + Diphosphate + AMP (R05577, EC 6.1.1.12). Catalysed by aspartyl-tRNA synthetase: LPB137_04640.
* L-Glutamate => L-Glutamyl-tRNA(Glu). tRNA(Glu) + L-Glutamate + ATP <=> L-Glutamyl-tRNA(Glu) + Diphosphate + AMP (R05578, EC 6.1.1.17). Catalysed by glutamyl-tRNA synthetase: LPB137_00390, LPB137_07370.
* L-Serine => L-Seryl-tRNA(Sec). ATP + L-Serine + tRNA(Sec) <=> AMP + Diphosphate + L-Seryl-tRNA(Sec) (R08218, EC 6.1.1.11). Catalysed by seryl-tRNA synthetase: LPB137_02340.
* L-Seryl-tRNA(Sec) => L-Selenocysteinyl-tRNA(Sec). L-Seryl-tRNA(Sec) + Selenophosphoric acid <=> L-Selenocysteinyl-tRNA(Sec) + Orthophosphate (R08219, EC 2.9.1.1). Catalysed by L-seryl-tRNA(Ser) seleniumtransferase: LPB137_05545.

## Other genes on the map
* LPB137_09690: tRNA-Ala [K14218]
* LPB137_10300: tRNA-Ala [K14218]
* LPB137_11765: tRNA-Ala [K14218]
* LPB137_00505: tRNA-Arg [K14219]
* LPB137_01260: tRNA-Arg [K14219]
* LPB137_01245: tRNA-Arg [K14219]
* LPB137_09765: tRNA-Asn [K14220]
* LPB137_09755: tRNA-Asn [K14220]
* LPB137_09760: tRNA-Asn [K14220]
* LPB137_03390: tRNA-Asp [K14221]
* LPB137_03410: tRNA-Asp [K14221]
* LPB137_03350: tRNA-Asp [K14221]
* LPB137_03370: tRNA-Asp [K14221]
* LPB137_05995: tRNA-Cys [K14222]
* LPB137_13040: tRNA-Cys [K14222]
* LPB137_10075: tRNA-Gln [K14223]
* LPB137_05510: tRNA-Gln [K14223]
* LPB137_07290: tRNA-Gln [K14223]
* LPB137_03360: tRNA-Glu [K14224]
* LPB137_03380: tRNA-Glu [K14224]
* LPB137_03400: tRNA-Glu [K14224]
* LPB137_03420: tRNA-Glu [K14224]
* LPB137_01255: tRNA-Gly [K14225]
* LPB137_10095: tRNA-Gly [K14225]
* LPB137_10100: tRNA-Gly [K14225]
* LPB137_11655: tRNA-Gly [K14225]
* LPB137_01240: tRNA-His [K14226]
* LPB137_09695: tRNA-Ile [K14227]
* LPB137_10305: tRNA-Ile [K14227]
* LPB137_11770: tRNA-Ile [K14227]
* LPB137_10065: tRNA-Leu [K14228]
* LPB137_01250: tRNA-Leu [K14228]
* LPB137_03755: tRNA-Leu [K14228]
* LPB137_05495: tRNA-Leu [K14228]
* LPB137_06005: tRNA-Leu [K14228]
* LPB137_13050: tRNA-Leu [K14228]
* LPB137_03365: tRNA-Lys [K14229]
* LPB137_03345: tRNA-Lys [K14229]
* LPB137_03385: tRNA-Lys [K14229]
* LPB137_03405: tRNA-Lys [K14229]
* LPB137_03425: tRNA-Lys [K14229]
* LPB137_10070: tRNA-Met [K14230]
* LPB137_10090: tRNA-Met [K14230]
* LPB137_10105: tRNA-Met [K14230]
* LPB137_07280: tRNA-Met [K14230]
* LPB137_07285: tRNA-Met [K14230]
* LPB137_10085: tRNA-Met [K14230]
* LPB137_11670: tRNA-Phe [K14231]
* LPB137_05500: tRNA-Phe [K14231]
* LPB137_01235: tRNA-Pro [K14232]
* LPB137_04700: tRNA-Pro [K14232]
* LPB137_06000: tRNA-Ser [K14233]
* LPB137_10110: tRNA-Ser [K14233]
* LPB137_13045: tRNA-Ser [K14233]
* LPB137_11665: tRNA-Thr [K14234]
* LPB137_07275: tRNA-Thr [K14234]
* LPB137_10080: tRNA-Thr [K14234]
* LPB137_11640: tRNA-Trp [K14235]
* LPB137_11660: tRNA-Tyr [K14236]
* LPB137_05505: tRNA-Tyr [K14236]
* LPB137_03355: tRNA-Val [K14237]
* LPB137_03395: tRNA-Val [K14237]
* LPB137_03375: tRNA-Val [K14237]
* LPB137_03415: tRNA-Val [K14237]
